A KEGG organism pathway
Organism: Phasianus colchicus (Ring-necked pheasant) (Eukaryotes > Animals > Birds > Galliformes)
Derived from the reference map by orthology, which does not show that the pathway is active here.

Reaction sequence 1 (genes listed for only part of it):
Step 1: UDP-N-acetyl-alpha-D-glucosamine => N-Acetyl-D-mannosamine. UDP-N-acetyl-alpha-D-glucosamine + H2O <=> N-Acetyl-D-mannosamine + UDP (R00414, EC 3.2.1.183). Catalysed by bifunctional UDP-N-acetylglucosamine 2-epimerase / N-acetylmannosamine kinase: GNE (116240072).
Step 2: N-Acetyl-D-mannosamine => N-Acetyl-D-mannosamine 6-phosphate. ATP + N-Acetyl-D-mannosamine <=> ADP + N-Acetyl-D-mannosamine 6-phosphate (R02705, EC 2.7.1.60). Catalysed by bifunctional UDP-N-acetylglucosamine 2-epimerase / N-acetylmannosamine kinase: GNE.
Step 3: N-Acetyl-D-mannosamine 6-phosphate <=> N-Acetylneuraminate 9-phosphate. N-Acetylneuraminate 9-phosphate + Orthophosphate <=> N-Acetyl-D-mannosamine 6-phosphate + Phosphoenolpyruvate + H2O (R04435, EC 2.5.1.56, 2.5.1.57). Catalysed by sialic acid synthase: NANS (116234839).
Step 4: N-Acetylneuraminate 9-phosphate => N-Acetylneuraminate. N-Acetylneuraminate 9-phosphate + H2O <=> N-Acetylneuraminate + Orthophosphate (R01805, EC 3.1.3.29). Catalysed by N-acylneuraminate-9-phosphatase: NANP (116229026).
Step 5: N-Acetylneuraminate <=> CMP-N-acetylneuraminate. CTP + N-Acetylneuraminate <=> Diphosphate + CMP-N-acetylneuraminate (R01117, EC 2.7.7.43). Catalysed by N-acylneuraminate/3-deoxy-D-glycero-D-galacto-nononate cytidylyltransferase: CMAS (116231408).
Step 6: CMP-N-acetylneuraminate => CMP-N-glycoloylneuraminate. Reaction R01115. No gene is listed for this step.

Reaction sequence 2:
Step 1: GDP-mannose => GDP-4-dehydro-6-deoxy-D-mannose. GDP-mannose <=> GDP-4-dehydro-6-deoxy-D-mannose + H2O (R00888, EC 4.2.1.47). Catalysed by GDPmannose 4,6-dehydratase: GMDS (116226405).
Step 2: GDP-4-dehydro-6-deoxy-D-mannose => GDP-L-fucose. GDP-L-fucose + NADP+ <=> GDP-4-dehydro-6-deoxy-D-mannose + NADPH + H+ (R05692, EC 1.1.1.271). Catalysed by GDP-L-fucose synthase: GFUS (116227806).

Further reactions:
  UDP-glucose => UDP-glucuronate. UDP-glucose + H2O + 2 NAD+ <=> UDP-glucuronate + 2 NADH + 2 H+ (R00286, EC 1.1.1.22). Catalysed by UDPglucose 6-dehydrogenase: UGDH (116225860).
  dTDP-glucose => dTDP-4-oxo-6-deoxy-D-glucose. dTDP-glucose <=> dTDP-4-oxo-6-deoxy-D-glucose + H2O (R06513, EC 4.2.1.46). Catalysed by dTDP-glucose 4,6-dehydratase: TGDS (116240272).
  D-Mannose 6-phosphate => 3-Deoxy-D-glycero-D-galacto-non-2-ulopyranosonate 9-phosphate. Phosphoenolpyruvate + D-Mannose 6-phosphate + H2O <=> 3-Deoxy-D-glycero-D-galacto-non-2-ulopyranosonate 9-phosphate + Orthophosphate (R11439, EC 2.5.1.132). Catalysed by sialic acid synthase: NANS.
  3-Deoxy-D-glycero-D-galacto-non-2-ulopyranosonate => CMP-3-deoxy-D-glycero-D-galacto-non-2-ulopyranosonate. CTP + 3-Deoxy-D-glycero-D-galacto-non-2-ulopyranosonate <=> Diphosphate + CMP-3-deoxy-D-glycero-D-galacto-non-2-ulopyranosonate (R11441, EC 2.7.7.92). Catalysed by N-acylneuraminate/3-deoxy-D-glycero-D-galacto-nononate cytidylyltransferase: CMAS.
  D-Mannose 1-phosphate <=> GDP-mannose. GTP + D-Mannose 1-phosphate <=> Diphosphate + GDP-mannose (R00885, EC 2.7.7.13). Catalysed by mannose-1-phosphate guanylyltransferase: GMPPA (116232947), GMPPB (116241096).
  N-Glycoloyl-neuraminate <=> CMP-N-glycoloylneuraminate. CTP + N-Glycoloyl-neuraminate <=> Diphosphate + CMP-N-glycoloylneuraminate (R04215, EC 2.7.7.43). Catalysed by N-acylneuraminate/3-deoxy-D-glycero-D-galacto-nononate cytidylyltransferase: CMAS.
  Ferricytochrome b5 => Ferrocytochrome b5. NADH + 2 Ferricytochrome b5 <=> NAD+ + 2 Ferrocytochrome b5 + H+ (R00100, EC 1.6.2.2). Catalysed by cytochrome-b5 reductase: CYB5R3 (116231432), CYB5R5 (116235050), CYB5R4 (116240463), CYB5R2 (116243033).
  N-Acetylneuraminate => N-Acetyl-D-mannosamine. N-Acetylneuraminate <=> N-Acetyl-D-mannosamine + Pyruvate (R01811, EC 4.1.3.3). Catalysed by N-acetylneuraminate lyase: NPL (116230408).
  D-Glucose 1-phosphate <=> UDP-glucose. UTP + D-Glucose 1-phosphate <=> Diphosphate + UDP-glucose (R00289, EC 2.7.7.9). Catalysed by UTP--glucose-1-phosphate uridylyltransferase: UGP2 (116232727).
  N-Acetyl-alpha-D-glucosamine 1-phosphate => UDP-N-acetyl-alpha-D-glucosamine. UTP + N-Acetyl-alpha-D-glucosamine 1-phosphate <=> Diphosphate + UDP-N-acetyl-alpha-D-glucosamine (R00416, EC 2.7.7.23). Catalysed by UDP-N-acetylglucosamine/UDP-N-acetylgalactosamine diphosphorylase: UAP1 (116230530), UAP1L1 (116234101).

Name of this pathway: O-Antigen nucleotide sugar biosynthesis - Phasianus colchicus (Ring-necked pheasant)
KEGG pathway pcoc00541
Class: Metabolism > Glycan biosynthesis and metabolism

Modules complete in this genome:
  CMP-Neu5Ac/Neu5Gc biosynthesis, animals, UDP-GlcNAc => CMP-Neu5Ac => CMP-Neu5Gc (M00955)
  GDP-L-Fuc biosynthesis, GDP-Man => GDP-L-Fuc (M01016)
